One subsystem of EMBL GEMs Phycicoccus jejuensis NRRL B 24460, a genome-scale metabolic model of Phycicoccus jejuensis NRRL B 24460: 6 reactions and 3 genes.
The model file names no subsystems; reactions are grouped by the subsystem or pathway that their identifiers have in BiGG, VMH, KEGG or MetaCyc, so a group may be only a fragment of its pathway.

1. 4 Hydroxyphenylpyruvateoxygen oxidoreductase, EC 1.13.11.27
   3-(4-Hydroxyphenyl)pyruvate + O2 -> CO2 + Homogentisate  (cytosol)
   Genes: WP_030527531.1

2. Homogentisateoxygen 1 2 oxidoreductase  decyclizing, EC 1.13.11.5
   O2 + Homogentisate -> H+ + 4 Maleylacetoacetate  (cytosol)

3. Maleylacetoacetate isomerase, EC 5.2.1.2
   4 Maleylacetoacetate -> 4 Fumarylacetoacetate  (cytosol)

4. Fumarylacetoacetase, EC 3.7.1.2
   H2O + 4 Fumarylacetoacetate -> Acetoacetate + Fumarate + H+  (cytosol)
   Genes: WP_030527527.1

5. 5 carboxymethyl 2 hydroxymuconate delta isomerase, EC 5.3.3.10
   5-Carboxymethyl-2-hydroxymuconate -> 5-Carboxy-2-oxohept-3-enedioate  (cytosol)

6. 2-hydroxyhepta-2,4-diene-1,7-dioate isomerase
   2-Hydroxyhepta-2-4-dienedioate <-> 2-Oxohept-3-ene-1,7-dioate  (cytosol)
   Genes: WP_030527915.1

Genes: WP_030527531.1, WP_030527527.1, WP_030527915.1

Subsystem: Tyrosine metabolism